DTTP biosynthesis in Streptomyces mobaraensis

Class: Pyrimidine metabolism. Proteins placed by automatic annotation (unreviewed entries).

Member: thymidylate synthase (EC 2.1.1.45). Genes: thyA (FRZ00_16935, A0A5N5W814)
  dUMP + (6R)-5,10-methylene-5,6,7,8-tetrahydrofolate = 7,8-dihydrofolate + dTMP [RHEA:12104]
